Organism: Oropetium thomaeum
Source: OthomaeumCyc enzyme list, placed on PMN pathways by enzyme name (computationally predicted pathway/genome database)

Steps:
1. phosphoenolpyruvate + D-erythrose 4-phosphate + H2O => 3-deoxy-D-arabino-heptulosonate 7-phosphate + phosphate (EC 2.5.1.54)
   enzyme: 3-deoxy-7-phosphoheptulonate synthase, encoded by Oropetium_20150105_20067, Oropetium_20150105_10532, Oropetium_20150105_19733, Oropetium_20150105_20354, Oropetium_20150105_24640, Oropetium_20150105_24641
2. 3-deoxy-D-arabino-heptulosonate 7-phosphate => 3-dehydroquinate + phosphate (EC 4.2.3.4)
   enzyme: 3-dehydroquinate synthase, encoded by Oropetium_20150105_06529
3. 3-dehydroquinate => H2O + 3-dehydroshikimate (EC 4.2.1.10)
   no enzyme is linked to this step in the database
4. H+ + 3-dehydroshikimate + NADPH => shikimate + NADP+ (EC 1.1.1.25)
   enzyme: shikimate dehydrogenase, encoded by Oropetium_20150105_24121, Oropetium_20150105_25082
5. shikimate + ATP => H+ + shikimate 3-phosphate + ADP (EC 2.7.1.71)
   enzyme: shikimate kinase, encoded by Oropetium_20150105_01834, Oropetium_20150105_04213
6. shikimate 3-phosphate + phosphoenolpyruvate => 5-enolpyruvoyl-shikimate 3-phosphate + phosphate (EC 2.5.1.19)
   enzyme: 3-phosphoshikimate 1-carboxyvinyltransferase, encoded by Oropetium_20150105_17015
7. 5-enolpyruvoyl-shikimate 3-phosphate => phosphate + chorismate (EC 4.2.3.5)
   enzyme: chorismate synthase, encoded by Oropetium_20150105_00736

Genes (13): Oropetium_20150105_20067, Oropetium_20150105_10532, Oropetium_20150105_19733, Oropetium_20150105_20354, Oropetium_20150105_24640, Oropetium_20150105_24641, Oropetium_20150105_06529, Oropetium_20150105_24121, Oropetium_20150105_25082, Oropetium_20150105_01834, Oropetium_20150105_04213, Oropetium_20150105_17015, Oropetium_20150105_00736

The pathway described above is: chorismate biosynthesis I

Identifier: ARO-PWY
Synonyms: aromatic amino acid biosynthesis; shikimate pathway
Pathway class: Chorismate Biosynthesis
Sub-pathways: chorismate biosynthesis from 3-dehydroquinate; 3-dehydroquinate biosynthesis I
Linked pathways: D-erythrose 4-phosphate -> pentose phosphate pathway (non-oxidative branch)
Evidence in the reference record: computational

Summary (from the reference record of this pathway):
Chorismate is an important intermediate that leads to the biosyntrhesis of several essential metabolites, including the aromatic amino acids L-phenylalanine, L-tyrosine and L-tryptophan, vitamins E and K, ubiquinone and certain siderophores [PMID 4200844, 2279393]. In this pathway, which is often referred to as the shikimate pathway, chorismate is synthesized from the central metabolite D-erythrose 4-phosphate. The pathway is found in prokaryotes (mostly bacteria) and several eukaryotes, including ascomycete fungi, apicomplexans, plants and algae [PMID 16963634]. The presence of the pathway in many parasites and pathogens, but not in metazoa, makes it a prime drug target [PMID 17348836]. The broad-spectrum systemic herbicide glyphosate, which is used to kill weeds (known best under the tradename Roundup) is an inhibitor of the enzyme 5-enolpyruvylshikimate-3-phosphate synthase (EC 2.5.1.19), which catalyzes a reaction in the pathway (the condensation of shikimate 3-phosphate and phosphoenolpyruvate to form 5-enolpyruvoyl-shikimate 3-phosphate). The organization and structure of the shikimate pathway enzymes varies between taxonomic groups [PMID 2824247], with a differential distribution of fused genes. In most prokaryotes the seven shikimate pathway enzymes are encoded as separate polypeptides. The plant enzymes (which are nucleus encoded, but assumed to function within the plastid) are also encoded as separate polypeptides, with the exception of AroD and AroE that have fused to a single bifunctional polypeptide. In contrast, all fungi, as well as the apicomplexan Toxoplasma gondii, possess a pentafunctional supergene which includes conserved domains homologous to the genes (in fusion order) AroB, AroA, AroL/K, AroD, and AroE [PMID 2825635, 14711585]. In Escherichia coli, the first reaction in the pathway is catalyzed by three separate enzymes, each of which is subject to feedback inhibition by one of the three amino acids that are synthesized from chorismate - L-phenylalanine, L-tyrosine and L-tryptophan. The enzyme subject to regulation by tryptophan (encoded by aroH) cannot be inhibited more than 60 percent, ensuring that sufficient enzymatic activity is present to permit synthesis of the other four metabolites synthesized from chorismate even in the presence of all three amino acids.
